Acarbose and validamycin biosynthesis - Parabacteroides distasonis
KEGG pathway pdi00525
Organism: Parabacteroides distasonis (Prokaryotes > Bacteria > Bacteroidota > Parabacteroides)
Projected from a reference pathway through KEGG orthologs, so not all of it need apply to this organism.
Class: Metabolism > Biosynthesis of other secondary metabolites

[Reactions]
  D-Glucose 1-phosphate => dTDP-glucose. dTTP + D-Glucose 1-phosphate <=> Diphosphate + dTDP-glucose (R02328, EC 2.7.7.24). Catalysed by glucose-1-phosphate thymidylyltransferase: BDI_0650.
  dTDP-glucose => dTDP-4-oxo-6-deoxy-D-glucose. dTDP-glucose <=> dTDP-4-oxo-6-deoxy-D-glucose + H2O (R06513, EC 4.2.1.46). Catalysed by dTDP-glucose 4,6-dehydratase: BDI_3616, BDI_1834.
